Organism: Anthoceros agrestis
Source: MapMan bin assignment (PLAZA 5.0)

Genes assigned to this bin (1):
- AagrBONN_evm.TU.Sc2ySwM_117.175

MapMan bin: RNA biosynthesis > transcriptional regulation > transcriptional repression > PPD-KIX repressor complex > component KIX
Identifier: 15.5.51.7.2
Parent bin: RNA biosynthesis > transcriptional regulation > transcriptional repression > PPD-KIX repressor complex
